Organism: Pectobacterium parmentieri SCC3193, genome GCF_000260925.1 (Gammaproteobacteria); 6 of 37 orthologous groups of one pathway present.

- FlgN, Flagellar biosynthesis/type III secretory pathway chaperone FlgN (COG3418): W5S_RS08660 (WP_014699514.1, 145 aa)
- MltE, Lytic murein transglycosylase or regulatory protein (may contain LysM/invasin domain), includes type III secretion system proteins IagB/IpgF/YsaH (COG0741): W5S_RS05120 (WP_012822843.1, 457 aa), W5S_RS07690 (WP_014699317.1, 151 aa), W5S_RS16560 (WP_033071863.1, 357 aa), W5S_RS17135 (WP_014701073.1, 172 aa), W5S_RS19485 (WP_014701515.1, 644 aa), W5S_RS22220 (WP_014701996.1, 566 aa)
- SctG, Type III secretion system pilotin YscW/InvH/MxiM, SctG/YbaY family (COG3126): W5S_RS15755 (WP_014700819.1, 194 aa)
- SctL, Flagellar biosynthesis/Type III secretion system stator protein FliH/YscL/OrgB/HrpE, SctL family (COG1317): W5S_RS08780 (WP_014699532.1, 240 aa)
- SctN, Flagellar biosynthesis/Type III secretion system ATPase FliI/YscN/InvC/EscN, SctN family (COG1157): W5S_RS08775 (WP_005970656.1, 456 aa)
- SctQ, Flagellar biosynthesis/Type III secretion system protein FliN/YscQ/SpaO/HrcQ, SctQ family (COG1886): W5S_RS08750 (WP_005970667.1, 137 aa)
Not found in this genome: LcrH (COG6021), LcrQ (COG6030), SctA (COG6009), SctB (COG6010), SctD (COG6011), SctE (COG5613), SctF (COG6012), SctI (COG6013), SctJ (COG4669), SctK (COG6014), SctO (COG6015), SctP (COG6016), SctR (COG4790), SctS (COG4794), SctT (COG4791), SctU (COG4792), SctV (COG4789), SctW (COG6017), SycN (COG6023), TyeA (COG6024), YlqH (COG2257), YopE (COG6025), YopH (COG5599), YopM (COG4886), YopP (COG6026), YopR (COG6028), YopT (COG6029), YscB (COG6020), YscE (COG6019), YscG (COG6018), YscX (COG6022)

Pathway or system: Type III secretion system.
